Protein homeostasis > protein repair
Anthoceros agrestis, MapMan bin assignment (PLAZA 5.0)

Identifier: 19.5
Parent bin: Protein homeostasis
Child terms with annotated genes: Protein homeostasis > protein repair > protein-L-isoaspartate methyltransferase (3)

Protein homeostasis > protein repair > protein-L-isoaspartate methyltransferase (3):
- AagrBONN_evm.TU.Sc2ySwM_117.1511
- AagrBONN_evm.TU.Sc2ySwM_117.1505
- AagrBONN_evm.TU.Sc2ySwM_344.2053
